A KEGG organism pathway
Organism: Cryptococcus depauperatus (Eukaryotes > Fungi > Basidiomycetes > Tremellomycetes)
Projected from a reference pathway through KEGG orthologs, so not all of it need apply to this organism.

Interactions and regulation (reference wiring, genes placed by orthology)
  Key: -> activation, -| inhibition, => induced expression, =| repressed expression, --- binding, -+- dissociation, ..> indirect effect, -/- lost interaction, ... state change.
  L203_103843 is linked to L203_100081 (relation type not given)
  L203_102774 is linked to L203_100446/L203_102558 (relation type not given)
  L203_100446/L203_102558 is linked to L203_101210 (relation type not given)
  L203_100590 is linked to L203_101210 (relation type not given)

Genes
  L203_101871 (91086083): isocitrate dehydrogenase [K00031; EC 1.1.1.42]
  L203_101257 (91085470): acyl-CoA oxidase [K00232; EC 1.3.3.6]
  L203_103784 (91087994): sarcosine oxidase / L-pipecolate oxidase [K00306; EC 1.5.3.1, 1.5.3.7]
  L203_102647 (91086858): carnitine O-acetyltransferase [K00624; EC 2.3.1.7]
  L203_102785 (91086996): carnitine O-acetyltransferase [K00624; EC 2.3.1.7]
  L203_104047 (91088257): carnitine O-acetyltransferase [K00624; EC 2.3.1.7]
  L203_100639 (91084854): hydroxymethylglutaryl-CoA lyase [K01640; EC 4.1.3.4]
  L203_100683 (91084897): long-chain-fatty-acid---CoA ligase [K01897; EC 6.2.1.3]
  L203_102850 (91087061): long-chain-fatty-acid---CoA ligase [K01897; EC 6.2.1.3]
  L203_101406 (91085619): NAD+ diphosphatase [K03426; EC 3.6.1.22]
  L203_100964 (91085178): catalase [K03781; EC 1.11.1.6]
  L203_106159 (91090367): superoxide dismutase, Fe-Mn family [K04564; EC 1.15.1.1]
  L203_106143 (91090351): superoxide dismutase, Cu-Zn family [K04565; EC 1.15.1.1]
  L203_103453 (91087664): peroxin-2 [K06664; EC 2.3.2.27, 2.3.2.36]
  L203_103737 (91087947): acetyl-CoA acyltransferase 1 [K07513; EC 2.3.1.16]
  L203_101594 (91085807): 2,4-dienoyl-CoA reductase [(3E)-enoyl-CoA-producing], peroxisomal [K13237; EC 1.3.1.124]
  L203_105423 (91089632): peroxin-16 [K13335]
  L203_100770 (91084984): (RefSeq) uncharacterized protein [K13336]
  L203_100195 (91084411): peroxin-19 [K13337]
  L203_103843 (91088053): (RefSeq) uncharacterized protein [K13338; EC 3.6.4.-]
  L203_100081 (91084297): (RefSeq) uncharacterized protein [K13339; EC 3.6.4.-]
  L203_102774 (91086985): peroxin-7 [K13341]
  L203_100446 (91084662): (RefSeq) uncharacterized protein [K13342]
  L203_102558 (91086770): (RefSeq) uncharacterized protein [K13342]
  L203_101210 (91085424): (RefSeq) uncharacterized protein [K13343]
  L203_100590 (91084806): peroxin-13 [K13344]
  L203_102603 (91086814): peroxin-12 [K13345]
  L203_105636 (91089845): peroxin-10 [K13346; EC 2.3.2.27]
  L203_102685 (91086896): protein Mpv17 [K13348]
  L203_102698 (91086909): protein Mpv17 [K13348]
  L203_104872 (91089081): protein Mpv17 [K13348]
  L203_102861 (91087072): peroxisomal membrane protein 4 [K13350]
  L203_103485 (91087696): peroxin-11B [K13352]
  L203_101514 (91085727): solute carrier family 25 (peroxisomal adenine nucleotide transporter), member 17 [K13354]
  L203_102755 (91086966): solute carrier family 25 (peroxisomal adenine nucleotide transporter), member 17 [K13354]
  L203_104517 (91088727): solute carrier family 25 (peroxisomal adenine nucleotide transporter), member 17 [K13354]

The pathway described above: Peroxisome - Cryptococcus depauperatus
KEGG pathway cdep04146
Class: Cellular Processes > Transport and catabolism
